Organism: Vagococcus zengguangii. Proteins placed by automatic annotation (unreviewed entries).

Sub-pathway: nicotinate D-ribonucleotide from nicotinate
Step 1 of 1: nicotinate phosphoribosyltransferase (EC 6.3.4.21). Genes: FA707_09425 (A0A4D7D062)
  5-phospho-alpha-D-ribose 1-diphosphate + nicotinate + ATP + H2O = nicotinate beta-D-ribonucleotide + ADP + phosphate + diphosphate [RHEA:36163]

Sub-pathway: deamido-NAD(+) from nicotinate D-ribonucleotide
Step 1 of 1: nicotinate-nucleotide adenylyltransferase (EC 2.7.7.18). Genes: nadD (FA707_02935, A0A4D7CPJ1)
  nicotinate beta-D-ribonucleotide + ATP + H(+) = deamido-NAD(+) + diphosphate [RHEA:22860]

Sub-pathway: NAD(+) from deamido-NAD(+) (ammonia route)
Step 1 of 1: NAD(+) synthase (EC 6.3.1.5). Genes: nadE (FA707_09420, A0A4D7CSA0)
  deamido-NAD(+) + NH4(+) + ATP = AMP + diphosphate + NAD(+) + H(+) [RHEA:21188]

Pathway: NAD(+) biosynthesis (cofactor biosynthesis) in Vagococcus zengguangii.
